Migut.F00395 targets
Mimulus guttatus, PlantRegMap

Method: promoter scan with the factor's binding motif, no further support

Genes with the motif in their promoter (1391):
Migut.C00226, Migut.H01406, Migut.I01193, Migut.N02966, Migut.J00824, Migut.H01879, Migut.I00639, Migut.J01443, Migut.H02239, Migut.C00885, Migut.F01871, Migut.J00890, Migut.N00659, Migut.G00256, Migut.H01804, Migut.N00513, Migut.A00247, Migut.O00366, Migut.N00989, Migut.D01168, Migut.M01534, Migut.H01598, Migut.H02415, Migut.O00487, Migut.N01330,
Migut.M01327, Migut.J00996, Migut.G00023, Migut.L01960, Migut.B00495, Migut.L01643, Migut.O00820, Migut.L00546, Migut.G01062, Migut.E01580, Migut.L01578, Migut.M00159, Migut.N03296, Migut.H00789, Migut.C01295, Migut.E01448, Migut.F02022, Migut.B01320, Migut.G00357, Migut.N01268, Migut.K01345, Migut.N01178, Migut.N00157, Migut.H00059, Migut.H00779,
Migut.J01243, Migut.C00217, Migut.G00983, Migut.N01186, Migut.N01524, Migut.C01236, Migut.G01128, Migut.B00336, Migut.C00304, Migut.L01529, Migut.L01958, Migut.N01204, Migut.B00793, Migut.M01743, Migut.F02067, Migut.H01044, Migut.D01202, Migut.I01069, Migut.B00318, Migut.D02007, Migut.D02229, Migut.M00581, Migut.F01843, Migut.J00121, Migut.N02481,
Migut.H00701, Migut.E01295, Migut.K00070, Migut.N01177, Migut.H02235, Migut.B00038, Migut.F00913, Migut.D00336, Migut.O00301, Migut.M00895, Migut.H01664, Migut.H01482, Migut.M01429, Migut.K00374, Migut.K00373, Migut.N03151, Migut.E01693, Migut.D00874, Migut.N02578, Migut.B00051, Migut.F01809, Migut.L00726, Migut.A00319, Migut.D00690, Migut.M01202,
Migut.H02178, Migut.E00855, Migut.C00483, Migut.A00222, Migut.B01769, Migut.F00195, Migut.N01803, Migut.J00136, Migut.N01844, Migut.N00976, Migut.A01052, Migut.M01844, Migut.C00309, Migut.B01294, Migut.M00338, Migut.K00382, Migut.M01727, Migut.D00857, Migut.J01164, Migut.M01137, Migut.D01231, Migut.D00568, Migut.I00050, Migut.C00749, Migut.N02638,
Migut.M00628, Migut.K00327, Migut.B00886, Migut.I00896, Migut.N02341, Migut.A00174, Migut.A00443, Migut.B01218, Migut.H02244, Migut.L01848, Migut.J00654, Migut.N00074, Migut.D00249, Migut.M01514, Migut.N03206, Migut.I00447, Migut.D00294, Migut.H01902, Migut.D02318, Migut.O00393, Migut.N00532, Migut.A00798, Migut.N02591, Migut.K00709, Migut.A01231,
Migut.B01137, Migut.N02217, Migut.J01006, Migut.K00784, Migut.C01039, Migut.I00240, Migut.J00928, Migut.A01134, Migut.E00463, Migut.L00669, Migut.D01841, Migut.J00447, Migut.L01104, Migut.J00062, Migut.O00455, Migut.A00399, Migut.F00265, Migut.H00251, Migut.B00489, Migut.H00150, Migut.B00571, Migut.F00005, Migut.M00869, Migut.N00914, Migut.F00020,
Migut.A01213, Migut.N00434, Migut.N01408, Migut.H00680, Migut.H01628, Migut.H01324, Migut.L00136, Migut.A00206, Migut.N02763, Migut.H00938, Migut.N00721, Migut.G00240, Migut.G00497, Migut.B01352, Migut.G00330, Migut.D00825, Migut.N02222, Migut.J00544, Migut.H00732, Migut.K00010, Migut.F01623, Migut.H00987, Migut.H02263, Migut.B00401, Migut.D01747,
Migut.B01447, Migut.K01509, Migut.I01134, Migut.O00685, Migut.H00630, Migut.B00376, Migut.D00779, Migut.M00064, Migut.K00905, Migut.M00196, Migut.C00298, Migut.N00601, Migut.N01813, Migut.N01246, Migut.M01645, Migut.I00994, Migut.C00664, Migut.M01269, Migut.K00701, Migut.N00360, Migut.H01709, Migut.N02732, Migut.F02108, Migut.C00833, Migut.B00574,
Migut.B00852, Migut.F01029, Migut.D01904, Migut.H00308, Migut.M01615, Migut.I00236, Migut.I00298, Migut.D00019, Migut.C00690, Migut.N01685, Migut.F00366, Migut.H02320, Migut.K00332, Migut.D00762, Migut.B01756, Migut.F01609, Migut.D02139, Migut.J01153, Migut.M01706, Migut.K01381, Migut.H00954, Migut.A01219, Migut.D02248, Migut.M00299, Migut.A00745,
Migut.H00508, Migut.M00775, Migut.D00735, Migut.N01641, Migut.D00884, Migut.F00722, Migut.B00930, Migut.N01993, Migut.H01738, Migut.N00846, Migut.F01745, Migut.J01672, Migut.I00523, Migut.M01683, Migut.I00735, Migut.D02485, Migut.M00896, Migut.L00747, Migut.H01560, Migut.F00682, Migut.E00901, Migut.H01803, Migut.J00647, Migut.A00252, Migut.M00339,
Migut.L00106, Migut.D02276, Migut.K00089, Migut.I00948, Migut.K01456, Migut.K00639, Migut.B00114, Migut.B00454, Migut.K00247, Migut.O00549, Migut.H01536, Migut.H00010, Migut.F01477, Migut.G01065, Migut.B00303, Migut.M01228, Migut.F00718, Migut.L00428, Migut.F00435, Migut.C00741, Migut.M00293, Migut.L01818, Migut.O00365, Migut.A00854, Migut.L00700,
Migut.I00697, Migut.J00262, Migut.N00812, Migut.H01684, Migut.F01173, Migut.D00211, Migut.H00716, Migut.D01178, Migut.L01800, Migut.J00853, Migut.N02126, Migut.M01392, Migut.M01837, Migut.M00283, Migut.L02032, Migut.D02576, Migut.E00723, Migut.F01262, Migut.F00549, Migut.L01470, Migut.M00499, Migut.D00082, Migut.E00851, Migut.B01755, Migut.B00335,
Migut.D02463, Migut.O00441, Migut.D02479, Migut.C00338, Migut.F00417, Migut.G00151, Migut.D00494, Migut.C01058, Migut.D00479, Migut.E01112, Migut.J00998, Migut.G00778, Migut.G00544, Migut.I00849, Migut.F01158, Migut.G01020, Migut.A00931, Migut.N02818, Migut.J00184, Migut.L01064, Migut.I00760, Migut.F00446, Migut.J00406, Migut.G00371, Migut.K00661,
Migut.K00618, Migut.M00922, Migut.C00810, Migut.B01270, Migut.F00591, Migut.F00346, Migut.F00103, Migut.D00185, Migut.O00398, Migut.N00048, Migut.G00305, Migut.D00417, Migut.H01486, Migut.F00863, Migut.K01367, Migut.O00963, Migut.N01244, Migut.A00303, Migut.H01272, Migut.N02862, Migut.N01528, Migut.A00273, Migut.M00029, Migut.N02147, Migut.M00049,
Migut.I01121, Migut.A00235, Migut.N03343, Migut.M02005, Migut.M01797, Migut.J01432, Migut.D02342, Migut.F00458, Migut.A00033, Migut.L01737, Migut.C00713, Migut.H01429, Migut.N01715, Migut.K01124, Migut.H00328, Migut.G00932, Migut.C01252, Migut.M01214, Migut.N01761, Migut.L00919, Migut.B01794, Migut.E00191, Migut.L00682, Migut.A01195, Migut.N01458,
Migut.L02005, Migut.L01908, Migut.B01784, Migut.H00147, Migut.H01616, Migut.D00733, Migut.L00330, Migut.L01339, Migut.J01826, Migut.B00422, Migut.K00369, Migut.B00255, Migut.M01912, Migut.G00359, Migut.H01595, Migut.N01985, Migut.H00049, Migut.F02030, Migut.E00809, Migut.M01365, Migut.L01489, Migut.B00365, Migut.G01119, Migut.B00927, Migut.D00372,
Migut.J00755, Migut.B01805, Migut.J00234, Migut.F01596, Migut.K00658, Migut.E00340, Migut.C01234, Migut.K00984, Migut.M00758, Migut.N02359, Migut.L00653, Migut.H01827, Migut.L01886, Migut.H02064, Migut.B01879, Migut.A00357, Migut.M01554, Migut.N01357, Migut.A00832, Migut.B00800, Migut.G00978, Migut.F01054, Migut.N00702, Migut.N03019, Migut.C00442,
Migut.J01375, Migut.B01659, Migut.G00250, Migut.B00808, Migut.J00385, Migut.K01161, Migut.K00114, Migut.C00989, Migut.D01287, Migut.O00722, Migut.M01342, Migut.B00232, Migut.I00242, Migut.D00666, Migut.A00155, Migut.F01259, Migut.L01029, Migut.B01788, Migut.I00538, Migut.H01454, Migut.J00664, Migut.G00119, Migut.L00198, Migut.N02834, Migut.F01901,
Migut.D01127, Migut.I00884, Migut.M00105, Migut.N03048, Migut.L01709, Migut.L00208, Migut.H01288, Migut.D00811, Migut.E00989, Migut.H02451, Migut.A00178, Migut.M00880, Migut.H00432, Migut.H00677, Migut.D00248, Migut.D00980, Migut.J00233, Migut.B00824, Migut.I00198, Migut.B00968, Migut.F02078, Migut.J00012, Migut.D02263, Migut.I00020, Migut.E01792,
Migut.D02465, Migut.M01897, Migut.H00482, Migut.A01227, Migut.L01049, Migut.C00565, Migut.L00040, Migut.N01500, Migut.G00670, Migut.O00727, Migut.N01566, Migut.H00470, Migut.D02590, Migut.L00357, Migut.J00423, Migut.F01362, Migut.A00307, Migut.M00771, Migut.F00883, Migut.K00766, Migut.A00373, Migut.N01876, Migut.I00178, Migut.D00195, Migut.F00881,
Migut.B00183, Migut.D02586, Migut.N02317, Migut.C00038, Migut.D02176, Migut.M00915, Migut.J00641, Migut.N00600, Migut.C00774, Migut.C00326, Migut.A01210, Migut.N00296, Migut.F00420, Migut.N03269, Migut.A00016, Migut.J00458, Migut.I00547, Migut.H01237, Migut.J01583, Migut.M00454, Migut.E01316, Migut.J00260, Migut.J01500, Migut.M00427, Migut.C00300,
Migut.H01708, Migut.D00604, Migut.N00690, Migut.C01362, Migut.A00200, Migut.I01194, Migut.D01076, Migut.F00524, Migut.L01095, Migut.M00243, Migut.N03302, Migut.F01687, Migut.E00811, Migut.N00215, Migut.E01538, Migut.L00724, Migut.N01331, Migut.B01492, Migut.J01628, Migut.L01314, Migut.N01479, Migut.I00227, Migut.B01883, Migut.H00001, Migut.M01620,
Migut.H01463, Migut.G00037, Migut.F01167, Migut.N01070, Migut.J00032, Migut.N03067, Migut.H00109, Migut.F00362, Migut.H01065, Migut.N00763, Migut.K01438, Migut.D01243, Migut.A01230, Migut.E00911, Migut.D00412, Migut.K01431, Migut.M01752, Migut.F00606, Migut.B00369, Migut.C01314, Migut.B01870, Migut.B00242, Migut.D02199, Migut.F00136, Migut.N02031,
Migut.L00620, Migut.D01825, Migut.N00853, Migut.L01298, Migut.K01311, Migut.J01357, Migut.D00707, Migut.F00096, Migut.B01496, Migut.E01478, Migut.E00059, Migut.H01925, Migut.C00375, Migut.D01271, Migut.J00809, Migut.E01213, Migut.N01297, Migut.N01796, Migut.J00459, Migut.M01336, Migut.M01853, Migut.E00968, Migut.C00907, Migut.A01090, Migut.K01315,
Migut.K00654, Migut.H00566, Migut.B00470, Migut.G01125, Migut.M00411, Migut.H01440, Migut.F02008, Migut.I00798, Migut.K00149, Migut.M01294, Migut.N01354, Migut.G00261, Migut.H01269, Migut.L00160, Migut.D00669, Migut.H01718, Migut.M01371, Migut.B00221, Migut.J01315, Migut.N02556, Migut.N01145, Migut.H00636, Migut.F00252, Migut.M01150, Migut.F00378,
Migut.H00430, Migut.A00990, Migut.D00725, Migut.H01299, Migut.D01848, Migut.O00689, Migut.H02091, Migut.D00184, Migut.E00708, Migut.O00196, Migut.I00875, Migut.L01184, Migut.A00120, Migut.J01466, Migut.J01541, Migut.F00428, Migut.I01104, Migut.H01751, Migut.F00144, Migut.G01148, Migut.M00997, Migut.B00521, Migut.J00057, Migut.B00398, Migut.E01020,
Migut.L01325, Migut.L01354, Migut.M00255, Migut.D01621, Migut.K00262, Migut.L01781, Migut.F00999, Migut.A00141, Migut.B00518, Migut.N02764, Migut.O00651, Migut.K00243, Migut.N00607, Migut.N00979, Migut.A00818, Migut.M01511, Migut.E00469, Migut.N02069, Migut.A00918, Migut.F01774, Migut.H00146, Migut.N00393, Migut.H02480, Migut.D00918, Migut.M01217,
Migut.K00197, Migut.N01711, Migut.B00471, Migut.E00344, Migut.L01147, Migut.L00833, Migut.O00504, Migut.H01367, Migut.G00628, Migut.G00176, Migut.K00929, Migut.O00374, Migut.C01250, Migut.H00504, Migut.N02735, Migut.F00071, Migut.M01794, Migut.H01526, Migut.H00464, Migut.N00311, Migut.N02811, Migut.F00102, Migut.C01245, Migut.A00077, Migut.F00630,
Migut.J01860, Migut.E00656, Migut.D00377, Migut.I00921, Migut.G00294, Migut.E00339, Migut.C00680, Migut.D02519, Migut.B01912, Migut.K00054, Migut.M00894, Migut.C01060, Migut.O00670, Migut.B00284, Migut.J00923, Migut.H00384, Migut.N03137, Migut.G00011, Migut.L01989, Migut.F00347, Migut.N02659, Migut.N01752, Migut.L01652, Migut.F01391, Migut.B00830,
Migut.H01154, Migut.L00035, Migut.H00570, Migut.G00892, Migut.I01040, Migut.B00268, Migut.F00691, Migut.H00585, Migut.A00036, Migut.F01305, Migut.O00564, Migut.A01236, Migut.H01914, Migut.M01949, Migut.N01518, Migut.E01070, Migut.B00837, Migut.N02083, Migut.N01444, Migut.F00966, Migut.D00732, Migut.M01868, Migut.L01983, Migut.M01497, Migut.M00887,
Migut.J00768, Migut.E01536, Migut.F01594, Migut.G00977, Migut.J01095, Migut.B01317, Migut.L00418, Migut.H01131, Migut.M01630, Migut.N02166, Migut.N02881, Migut.K01153, Migut.J00117, Migut.J00082, Migut.C00172, Migut.B01452, Migut.A00438, Migut.J01086, Migut.N01843, Migut.J00975, Migut.N03303, Migut.F00411, Migut.A01197, Migut.H01825, Migut.L02051,
Migut.C00903, Migut.N02189, Migut.M00548, Migut.E01404, Migut.I00123, Migut.F00665, Migut.H00654, Migut.H02080, Migut.D01547, Migut.E01275, Migut.O00837, Migut.F01783, Migut.F00143, Migut.E00979, Migut.H01208, Migut.C01264, Migut.B01759, Migut.J00819, Migut.M00575, Migut.N02007, Migut.B00405, Migut.M01755, Migut.F00162, Migut.J01456, Migut.D02218,
Migut.I00518, Migut.E01350, Migut.N00193, Migut.M01439, Migut.D02087, Migut.G00976, Migut.H00695, Migut.O00966, Migut.G00981, Migut.M01359, Migut.M01720, Migut.E00683, Migut.L00339, Migut.H00386, Migut.K00617, Migut.H01468, Migut.N01442, Migut.H00660, Migut.G00150, Migut.M01597, Migut.N00465, Migut.J00965, Migut.N02978, Migut.H02164, Migut.L00261,
Migut.N03081, Migut.H01262, Migut.I00821, Migut.F00057, Migut.E00810, Migut.N02148, Migut.N01443, Migut.D01445, Migut.H00520, Migut.B01219, Migut.A01224, Migut.N02239, Migut.M01518, Migut.G00888, Migut.D02167, Migut.J00033, Migut.E01816, Migut.C00500, Migut.E00898, Migut.A00794, Migut.L01183, Migut.G00387, Migut.N00942, Migut.J00616, Migut.N02751,
Migut.D00832, Migut.E01545, Migut.J00521, Migut.I00947, Migut.H00994, Migut.M01170, Migut.D01238, Migut.L00907, Migut.H00573, Migut.N01183, Migut.N01333, Migut.C00546, Migut.H00069, Migut.J00315, Migut.H01596, Migut.J01288, Migut.A00612, Migut.L00188, Migut.F01699, Migut.O00647, Migut.N01005, Migut.B01917, Migut.A00920, Migut.I00629, Migut.L00065,
Migut.D00245, Migut.J00727, Migut.N00939, Migut.L00049, Migut.L01878, Migut.J01713, Migut.E00074, Migut.D01257, Migut.A00657, Migut.M01105, Migut.A00378, Migut.L00466, Migut.D02261, Migut.N03116, Migut.K00398, Migut.A00037, Migut.L00048, Migut.B01693, Migut.K00835, Migut.K01152, Migut.L01435, Migut.B00406, Migut.B00087, Migut.B00223, Migut.D00736,
Migut.F01015, Migut.O00798, Migut.D01229, Migut.L00271, Migut.H01385, Migut.A00015, Migut.J00728, Migut.K00148, Migut.N02128, Migut.M00927, Migut.C00496, Migut.N02448, Migut.F00068, Migut.L01946, Migut.N02610, Migut.D01206, Migut.C01409, Migut.M00449, Migut.F00342, Migut.B01348, Migut.G00473, Migut.J00377, Migut.H01725, Migut.A00038, Migut.G00886,
Migut.L01977, Migut.M00348, Migut.O00593, Migut.C01380, Migut.D01999, Migut.L01381, Migut.D02133, Migut.L00494, Migut.C01317, Migut.I00995, Migut.E01514, Migut.H00914, Migut.G00895, Migut.G00165, Migut.E01264, Migut.L01526, Migut.N00986, Migut.E00302, Migut.F01704, Migut.I00077, Migut.I00361, Migut.D02196, Migut.E01137, Migut.C01327, Migut.K00224,
Migut.M00143, Migut.M01970, Migut.H00505, Migut.C00915, Migut.C00237, Migut.N01197, Migut.N00514, Migut.H00083, Migut.J00208, Migut.J00246, Migut.L00924, Migut.N03212, Migut.H01786, Migut.H00826, Migut.J00253, Migut.A00323, Migut.N01583, Migut.N02552, Migut.D02195, Migut.L01428, Migut.F00899, Migut.K00846, Migut.D02339, Migut.E01088, Migut.C00055,
Migut.M01631, Migut.H00377, Migut.F01085, Migut.M00127, Migut.C00572, Migut.F00089, Migut.D00182, Migut.N02581, Migut.K01505, Migut.C01389, Migut.F00751, Migut.E00142, Migut.M00721, Migut.L01530, Migut.J01758, Migut.G00159, Migut.H00041, Migut.D01164, Migut.H01934, Migut.N02513, Migut.J00822, Migut.F01072, Migut.F00529, Migut.I00211, Migut.G00797,
Migut.E01195, Migut.L02053, Migut.L01704, Migut.B01614, Migut.M00360, Migut.F02084, Migut.J00366, Migut.N03329, Migut.E01811, Migut.K00472, Migut.N02146, Migut.D00093, Migut.B01333, Migut.O00300, Migut.B01689, Migut.M01381, Migut.M01054, Migut.K00493, Migut.C00582, Migut.G00361, Migut.H01962, Migut.L01141, Migut.D01523, Migut.M01335, Migut.N00682,
Migut.F01865, Migut.I00048, Migut.A00078, Migut.G00975, Migut.M01013, Migut.J01181, Migut.M00648, Migut.D02285, Migut.H00459, Migut.N02280, Migut.L02048, Migut.H00780, Migut.C01291, Migut.G00726, Migut.H02502, Migut.F00789, Migut.F02060, Migut.L00499, Migut.H00422, Migut.B00271, Migut.O00243, Migut.I00870, Migut.E00284, Migut.I00196, Migut.C01307,
Migut.N01707, Migut.H02384, Migut.K00271, Migut.M01767, Migut.O00639, Migut.K00577, Migut.C00462, Migut.M01460, Migut.D02467, Migut.E00501, Migut.C00214, Migut.I00503, Migut.D02518, Migut.M00972, Migut.C00990, Migut.N00800, Migut.I00250, Migut.G00545, Migut.J00924, Migut.K01398, Migut.C01162, Migut.I00105, Migut.K00387, Migut.G00979, Migut.C01184,
Migut.N01308, Migut.N03267, Migut.B01826, Migut.C01035, Migut.D01470, Migut.H00960, Migut.B01573, Migut.D00601, Migut.M00886, Migut.D00089, Migut.F01465, Migut.G01340, Migut.N03191, Migut.J01751, Migut.L01635, Migut.H01685, Migut.F01042, Migut.G00326, Migut.F00611, Migut.A01082, Migut.C00041, Migut.C01294, Migut.L00319, Migut.N02667, Migut.C00937,
Migut.F00040, Migut.M01021, Migut.H01886, Migut.C01253, Migut.N02558, Migut.I00223, Migut.A00940, Migut.H00016, Migut.J00612, Migut.D02265, Migut.L00217, Migut.D00618, Migut.J00856, Migut.N03102, Migut.B00581, Migut.B00414, Migut.L01433, Migut.B00582, Migut.D01027, Migut.J00930, Migut.N03193, Migut.M01282, Migut.F02034, Migut.D00584, Migut.C01085,
Migut.E00251, Migut.O00712, Migut.C00441, Migut.F00382, Migut.B01010, Migut.E00228, Migut.E00860, Migut.E00137, Migut.F01573, Migut.K00542, Migut.J01786, Migut.C01007, Migut.G00062, Migut.H01068, Migut.N02302, Migut.B01442, Migut.M00684, Migut.E01768, Migut.N03053, Migut.M01553, Migut.M01652, Migut.F00075, Migut.K01113, Migut.M01540, Migut.G01203,
Migut.L01654, Migut.C01196, Migut.C00076, Migut.K00601, Migut.A00246, Migut.H00571, Migut.A00997, Migut.K00816, Migut.N00004, Migut.E00828, Migut.L02049, Migut.F00194, Migut.H01929, Migut.G00072, Migut.A00186, Migut.F00169, Migut.H01829, Migut.F02057, Migut.F01390, Migut.O00901, Migut.A01238, Migut.H02351, Migut.K00591, Migut.C00624, Migut.D01906,
Migut.N01050, Migut.G00068, Migut.H02517, Migut.E00749, Migut.F02029, Migut.B00165, Migut.F00739, Migut.I01027, Migut.H02370, Migut.N00167, Migut.D02109, Migut.A01225, Migut.N01749, Migut.L00582, Migut.J00256, Migut.A01214, Migut.D01591, Migut.F01534, Migut.B01030, Migut.C00378, Migut.D00740, Migut.E01625, Migut.F01965, Migut.F00708, Migut.M00946,
Migut.B01538, Migut.B00492, Migut.L00474, Migut.K00035, Migut.G00982, Migut.D01718, Migut.C01194, Migut.J01765, Migut.B00339, Migut.N01208, Migut.J00084, Migut.L00190, Migut.E00004, Migut.H02118, Migut.J00916, Migut.L01524, Migut.A00796, Migut.G01254, Migut.M01122, Migut.B01852, Migut.B01149, Migut.K01320, Migut.E01510, Migut.C01075, Migut.O00649,
Migut.A01222, Migut.K00976, Migut.N02681, Migut.H00889, Migut.H00792, Migut.C00825, Migut.D00910, Migut.N02905, Migut.F00376, Migut.F00769, Migut.B01085, Migut.E00813, Migut.O00785, Migut.M01235, Migut.N02940, Migut.H00917, Migut.A00172, Migut.K00042, Migut.J01237, Migut.K01247, Migut.N01249, Migut.E00777, Migut.J01740, Migut.N00561, Migut.K00480,
Migut.L01895, Migut.N02999, Migut.F01400, Migut.B00642, Migut.E00336, Migut.N00990, Migut.N02761, Migut.F00090, Migut.B00788, Migut.O00975, Migut.H01938, Migut.N00920, Migut.A00087, Migut.F01661, Migut.N03121, Migut.L01692, Migut.D00911, Migut.H01425, Migut.N01405, Migut.K00517, Migut.H01619, Migut.C01320, Migut.N02814, Migut.N01927, Migut.B00432,
Migut.H01091, Migut.H02072, Migut.D02568, Migut.J00682, Migut.F00450, Migut.B00066, Migut.F00123, Migut.N00154, Migut.O00654, Migut.K01403, Migut.H01735, Migut.C00773, Migut.E00047, Migut.H02069, Migut.M00632, Migut.K00457, Migut.M00523, Migut.F00175, Migut.D01117, Migut.M02002, Migut.H01365, Migut.B01113, Migut.N03272, Migut.H01897, Migut.L00167,
Migut.D02358, Migut.J00955, Migut.N03224, Migut.M01659, Migut.E00019, Migut.F00690, Migut.H00287, Migut.O00208, Migut.G00079, Migut.K00051, Migut.M01942, Migut.F00276, Migut.B00072, Migut.F00228, Migut.N01014, Migut.E00018, Migut.L01449, Migut.I00080, Migut.J01377, Migut.O00824, Migut.J00884, Migut.K01510, Migut.A00249, Migut.D00083, Migut.K00557,
Migut.M00735, Migut.B00503, Migut.F00548, Migut.B01593, Migut.A00102, Migut.A00197, Migut.N03166, Migut.C01356, Migut.G01341, Migut.M01396, Migut.D00944, Migut.E01187, Migut.H01747, Migut.H00682, Migut.C00445, Migut.N00821, Migut.J00389, Migut.L01588, Migut.O00336, Migut.H00015, Migut.N03335, Migut.I01203, Migut.G00991, Migut.N02428, Migut.F00381,
Migut.C00307, Migut.A01185, Migut.L01134, Migut.F00031, Migut.F00566, Migut.D01307, Migut.K01493, Migut.B00818, Migut.F00026, Migut.N02533, Migut.M00160, Migut.F00001, Migut.D02257, Migut.C00847, Migut.J00359, Migut.G01054
